Sec pathway in Halobacterium salinarum NRC-1 ATCC 700922

Genome GCF_000006805.1 (Euryarchaeota); 4 of 9 orthologous groups present.

- SecY, Preprotein translocase subunit SecY (COG0201): VNG_RS06670 (WP_010903257.1, 491 aa)
- Srp, Signal recognition particle GTPase Srp/Ffh (COG0541): VNG_RS09610 (WP_010903838.1, 460 aa)
- FtsY, Signal recognition particle GTPase FtsY (COG0552): VNG_RS09620 (WP_010903840.1, 373 aa)
- Oxa1, Archaeal membrane insertase Oxa1/YidC (COG1422): VNG_RS03270 (WP_010902584.1, 296 aa), VNG_RS06700 (WP_010903262.1, 290 aa)
Not found in this genome: SecA (COG0653), SecB (COG1952), SecE (COG0690), SecG (COG1314), YidC (COG0706)
